GMP biosynthesis via salvage pathway in Vibrio pectenicida

Class: Purine metabolism. Proteins placed by automatic annotation (unreviewed entries).

Sub-pathway: GMP from guanine
Step 1 of 1: hypoxanthine phosphoribosyltransferase (EC 2.4.2.8); xanthine phosphoribosyltransferase (EC 2.4.2.22). Genes: tet(34) (EJA03_12075, A0A3R9G2J5)
  GMP + diphosphate = guanine + 5-phospho-alpha-D-ribose 1-diphosphate [RHEA:25424]
  IMP + diphosphate = hypoxanthine + 5-phospho-alpha-D-ribose 1-diphosphate [RHEA:17973]
  XMP + diphosphate = xanthine + 5-phospho-alpha-D-ribose 1-diphosphate [RHEA:10800]

Not placed at a step:
Member: inosine kinase (EC 2.7.1.73). Genes: gsk (EJA03_18230, A0A3R9EDZ2)
  inosine + ATP = IMP + ADP + H(+) [RHEA:21140]
  guanosine + ATP = GMP + ADP + H(+) [RHEA:27710]
Member: inosine kinase (EC 2.7.1.73). Genes: gsk (EJA03_09025, A0A427U447)
  guanosine + ATP = GMP + ADP + H(+) [RHEA:27710]
  inosine + ATP = IMP + ADP + H(+) [RHEA:21140]
